Gluconeogenesis in Neisseria zalophi

Class: Carbohydrate biosynthesis. Proteins placed by automatic annotation (unreviewed entries).

Member: pyruvate, water dikinase (EC 2.7.9.2). Genes: D0T92_05590 (A0A5J6PYR2)
  pyruvate + ATP + H2O = phosphoenolpyruvate + AMP + phosphate + 2 H(+) [RHEA:11364]
Member: glucose-6-phosphate isomerase (EC 5.3.1.9). Genes: pgi (D0T92_00315, A0A5J6PWN3), pgi (D0T92_08300, A0A5J6Q0R7)
  alpha-D-glucose 6-phosphate = beta-D-fructose 6-phosphate [RHEA:11816]
Member: triose-phosphate isomerase (EC 5.3.1.1). Genes: tpiA (D0T92_02920, A0A5J6PS88)
  D-glyceraldehyde 3-phosphate = dihydroxyacetone phosphate [RHEA:18585]
